# 923597 targets

Organism: Arabidopsis lyrata
Source: PlantRegMap
Method: promoter scan with the factor's binding motif, no further support

Genes with the motif in their promoter (343):
311240, 311762, 311904, 312033, 312580, 313369, 314462, 314644, 315868, 316163, 316232, 317405, 317922, 318121, 318288, 319035, 321255, 321788, 323529, 323893, 327672, 328596, 329544, 330061, 330113,
330184, 330673, 331398, 333418, 333433, 334263, 334706, 335111, 335308, 336289, 337477, 337814, 338398, 338399, 338567, 339532, 339621, 340454, 340552, 342455, 342768, 342948, 343769, 343836, 344080,
344210, 344468, 345788, 346041, 347252, 347478, 348440, 350108, 350903, 351234, 353697, 353700, 356016, 357001, 357183, 358315, 359033, 359550, 359679, 470516, 471347, 471751, 472943, 473330, 473331,
473775, 474675, 475633, 475779, 475944, 476019, 476868, 477416, 478155, 478298, 478386, 478387, 478445, 478880, 479554, 479760, 480126, 480310, 480346, 480799, 481245, 481335, 481407, 481517, 482215,
482367, 482740, 482800, 482903, 483279, 483405, 483471, 483491, 483522, 484862, 485080, 485172, 485876, 486174, 486449, 486577, 486578, 486866, 487155, 487187, 487191, 487242, 487244, 487263, 487854,
487937, 489044, 489270, 489336, 489660, 489833, 489854, 490003, 490144, 490257, 490337, 490368, 490838, 491143, 491251, 491350, 491620, 491703, 491706, 491901, 492116, 492791, 493219, 493524, 493600,
494333, 494335, 495289, 495634, 495722, 495818, 495984, 495993, 496290, 496364, 496511, 496726, 497402, 887366, 887422, 887541, 887549, 887627, 887629, 887801, 887971, 888769, 889514, 891120, 891313,
891342, 891374, 891548, 892051, 894331, 894625, 894730, 894887, 895076, 895302, 895347, 895862, 896818, 896876, 896879, 897577, 897990, 898788, 898914, 899355, 899380, 899782, 899850, 900117, 900393,
900790, 901622, 902223, 902224, 902529, 903313, 903326, 904336, 904903, 905623, 906038, 906423, 906774, 907129, 907575, 907699, 908477, 908631, 910709, 911414, 911600, 912172, 912299, 912355, 913140,
913407, 913522, 914105, 914534, 914699, 914969, 914987, 915037, 915060, 915309, 915964, 916067, 916101, 916129, 916218, 916789, 917947, 919202, 919342, 919446, 919605, 919754, 920054, 920075, 920121,
920711, 920720, 920730, 921202, 921317, 921676, 921865, 922450, 922482, 922587, 922663, 922778, 922854, 923405, 924146, 924403, 924638, 925059, 925189, 925396, 925398, 925429, 926073, 928478, 928500,
928727, 929433, 929969, 930814, 930857, 931111, 931224, 931870, 932711, 932761, 933186, 933236, 933420, 934020, 934917, 934940, 934977, 935092, 935150, 935291, 935323, 935382, 935463, 935464, 935835,
936480, 937227, 937471, 937642, 937809, 938922, 939070, 939504, 940980, 941403, 941614, 942029, 942383, 942551, 942857, 942886, 943589, 943996, 944216, 945818, 945855, 946014, 946520, 946588, 946921,
947206, 947313, 947320, 947562, 948392, 948538, 949548, 949571, 949776, 950022, 950486, 950950, 951257, 951664, 951818, 951935, 952190, 952629
